Organism: Clostridium fermenticellae. Proteins placed by automatic annotation (unreviewed entries).

Sub-pathway: protein N(6)-(lipoyl)lysine from lipoate
Step 1 of 2: lipoate--protein ligase (EC 6.3.1.20). Genes: D4Z93_03030 (A0A386H1W8)
  L-lysyl-[lipoyl-carrier protein] + (R)-lipoate + ATP = N(6)-[(R)-lipoyl]-L-lysyl-[lipoyl-carrier protein] + AMP + diphosphate + H(+) [RHEA:49288]

Pathway: protein lipoylation via exogenous pathway (protein modification) in Clostridium fermenticellae.
